# Clade-specific metabolism > Brassicaceae > glucosinolate biosynthesis > gamma-glutamyl peptidase

Organism: Carpinus fangiana
Source: MapMan bin assignment (PLAZA 5.0)

Genes assigned to this bin (2):
- Cfa004833
- Cfa020770

Identifier: 30.1.1.7
Parent bin: Clade-specific metabolism > Brassicaceae > glucosinolate biosynthesis
